Organism: Coturnix japonica. Proteins placed by automatic annotation (unreviewed entries).

Member: phosphoenolpyruvate carboxykinase (GTP) (EC 4.1.1.32). Genes: PCK1 (A0A8C2T4I0)
  oxaloacetate + GTP = phosphoenolpyruvate + GDP + CO2 [RHEA:10388]
  L-seryl-[protein] + GTP = O-phospho-L-seryl-[protein] + GDP + H(+) [RHEA:64020]
Member: fructose-bisphosphatase (EC 3.1.3.11). Genes: FBP1 (A0A8C2TCI3), FBP2 (A0A8C2Y9Z4)
  beta-D-fructose 1,6-bisphosphate + H2O = beta-D-fructose 6-phosphate + phosphate [RHEA:11064]
Member: glucose-6-phosphatase (EC 3.1.3.9). Genes: G6PC1 (A0A8C2T0J6), G6PC2 (A0A8C2UCR3)
  D-glucose 6-phosphate + H2O = D-glucose + phosphate [RHEA:16689]
Member: triose-phosphate isomerase (EC 5.3.1.1); methylglyoxal synthase (EC 4.2.3.3). Genes: TPI1 (A0A8C2TZ82)
  D-glyceraldehyde 3-phosphate = dihydroxyacetone phosphate [RHEA:18585]
  dihydroxyacetone phosphate = methylglyoxal + phosphate [RHEA:17937]
Other members. Genes: ENSCJPG00005003900.1 (A0A8C2STZ3), G6PC3 (A0A8C2YGC0)

Pathway: gluconeogenesis (carbohydrate biosynthesis) in Coturnix japonica.
